Lysine metabolism in Bacteroides fragilis str DS 208
Subsystem of AGORA2 Bacteroides fragilis str DS 208, a genome-scale metabolic model of Bacteroides fragilis str DS 208, version 2.01. It holds 7 reactions and 4 genes.

reaction | equation | compartment | EC | gene rule | PMID
26DAPLLAT: L,L-diaminopimelate aminotransferase | LL-2,6-Diaminoheptanedioate + 2-Oxoglutarate <=> L-glutamate + H2O + H+ + 2,3,4,5-Tetrahydrodipicolinate | cytosol | 2.6.1.83 | M072_RS09155 | -
DHDPRyr: Dihydrodipicolinate reductase (NADPH), reversible | 2,3-Dihydrodipicolinate + H+ + NADPH <=> NADP+ + 2,3,4,5-Tetrahydrodipicolinate | cytosol | 1.3.1.26 | - | -
DAPE: diaminopimelate epimerase | LL-2,6-Diaminoheptanedioate <=> meso-2,6-Diaminoheptanedioate | cytosol | 5.1.1.7 | M072_RS09160 | -
DAPDC: diaminopimelate decarboxylase | meso-2,6-Diaminoheptanedioate + H+ => CO2 + L-lysine | cytosol | 4.1.1.20 | M072_RS08145 | -
LYSAM: Lysine 2,3-aminomutase (EC 5.4.3.2) | L-lysine <=> (3S)-3,6-Diaminohexanoate | cytosol | 5.4.3.2 | M072_RS05640 | -
DHDPS: dihydrodipicolinate synthase | L-Aspartate 4-semialdehyde + Pyruvate => 2,3-Dihydrodipicolinate + 2 H2O + H+ | cytosol | 4.3.3.7 | - | -
L2A6ODs: L-2-Amino-6-oxopimelate conversion to 2,3,4,5-Tetrahydrodipicolinate (spontaneous) | L-2-Amino-6-oxopimelate => H2O + H+ + 2,3,4,5-Tetrahydrodipicolinate | cytosol | - | - | -